A KEGG organism pathway
Organism: Paraburkholderia megapolitana (Prokaryotes > Bacteria > Betaproteobacteria > Paraburkholderia)
Genes are placed on KEGG's reference pathway by orthology. The organism may not use every step.

Reaction sequence 1
(1) L-Glutamate => N-Acetyl-L-glutamate. Acetyl-CoA + L-Glutamate <=> CoA + N-Acetyl-L-glutamate (R00259, EC 2.3.1.1). Catalysed by glutamate N-acetyltransferase / amino-acid N-acetyltransferase: argJ (FNZ07_30830); amino-acid N-acetyltransferase: FNZ07_25630.
(2) N-Acetyl-L-glutamate => N-Acetyl-L-glutamate 5-phosphate. ATP + N-Acetyl-L-glutamate <=> ADP + N-Acetyl-L-glutamate 5-phosphate (R02649, EC 2.7.2.8). Catalysed by acetylglutamate kinase: argB (FNZ07_14005).
(3) N-Acetyl-L-glutamate 5-phosphate => N-Acetyl-L-glutamate 5-semialdehyde. N-Acetyl-L-glutamate 5-semialdehyde + Orthophosphate + NADP+ <=> N-Acetyl-L-glutamate 5-phosphate + NADPH + H+ (R03443, EC 1.2.1.38). Catalysed by N-acetyl-gamma-glutamyl-phosphate reductase: argC (FNZ07_32140), argC (FNZ07_32850).
(4) N-Acetyl-L-glutamate 5-semialdehyde => N-Acetylornithine. N-Acetylornithine + 2-Oxoglutarate <=> N-Acetyl-L-glutamate 5-semialdehyde + L-Glutamate (R02283, EC 2.6.1.11). Catalysed by acetylornithine/N-succinyldiaminopimelate aminotransferase: FNZ07_29265.
(5) N-Acetylornithine => L-Ornithine. N-Acetylornithine + H2O <=> Acetate + L-Ornithine (R00669, EC 3.5.1.16). Catalysed by acetylornithine deacetylase: argE (FNZ07_22440). Alternatively: N-Acetylornithine + L-Glutamate <=> L-Ornithine + N-Acetyl-L-glutamate (R02282, EC 2.3.1.35). Catalysed by glutamate N-acetyltransferase / amino-acid N-acetyltransferase: argJ.

Reaction sequence 2
(1) Carbamoyl phosphate + L-Ornithine => L-Citrulline. Carbamoyl phosphate + L-Ornithine <=> Orthophosphate + L-Citrulline (R01398, EC 2.1.3.3). Catalysed by ornithine carbamoyltransferase: argF (FNZ07_29645).
(2) L-Citrulline + L-Aspartate => N-(L-Arginino)succinate. ATP + L-Citrulline + L-Aspartate <=> AMP + Diphosphate + N-(L-Arginino)succinate (R01954, EC 6.3.4.5). Catalysed by argininosuccinate synthase: argG (FNZ07_08395).
(3) N-(L-Arginino)succinate => L-Arginine + Fumarate. N-(L-Arginino)succinate <=> Fumarate + L-Arginine (R01086, EC 4.3.2.1). Catalysed by argininosuccinate lyase: argH (FNZ07_12425), argH (FNZ07_18810).

Reaction sequence 3 (genes listed for only part of it)
(1) Ammonia => L-Glutamine. ATP + L-Glutamate + Ammonia <=> ADP + Orthophosphate + L-Glutamine (R00253, EC 6.3.1.2). Catalysed by glutamine synthetase: FNZ07_01320, FNZ07_11810, glnA (FNZ07_25595).
(2) L-Glutamine => Carbamoyl phosphate. 2 ATP + L-Glutamine + HCO3- + H2O <=> 2 ADP + Orthophosphate + L-Glutamate + Carbamoyl phosphate (R00575, EC 6.3.5.5). Catalysed by carbamoyl-phosphate synthase large subunit: carB (FNZ07_27060); carbamoyl-phosphate synthase small subunit: carA (FNZ07_27065).
(3) Carbamoyl phosphate => L-Citrulline. Reaction R01398 (argF), as in step 1 of reaction sequence 2.
(4) L-Citrulline => N-(L-Arginino)succinate. Reaction R01954 (argG), as in step 2 of reaction sequence 2.
(5) N-(L-Arginino)succinate => L-Arginine. Reaction R01086 (argH), as in step 3 of reaction sequence 2.
(6) L-Arginine => CO2 + Ammonia. Reaction R13308. No gene is listed for this step.

Further reactions
* N-Acetyl-L-citrulline => L-Citrulline. N-Acetyl-L-citrulline + H2O <=> Acetate + L-Citrulline (R09107, EC 3.5.1.16). Catalysed by acetylornithine deacetylase: argE.
* L-Arginine => L-Ornithine + Urea. L-Arginine + H2O <=> L-Ornithine + Urea (R00551, EC 3.5.3.1). Catalysed by arginase: FNZ07_00140.
* L-Glutamate <=> Ammonia. L-Glutamate + NAD+ + H2O <=> 2-Oxoglutarate + Ammonia + NADH + H+ (R00243, EC 1.4.1.2, 1.4.1.3). Catalysed by glutamate dehydrogenase (NAD(P)+): FNZ07_16000; glutamate dehydrogenase: FNZ07_01805.
* L-Glutamate <=> Ammonia. L-Glutamate + NADP+ + H2O <=> 2-Oxoglutarate + Ammonia + NADPH + H+ (R00248, EC 1.4.1.3). Catalysed by glutamate dehydrogenase (NAD(P)+): FNZ07_16000.
* L-Glutamine => Ammonia. L-Glutamine + H2O <=> L-Glutamate + Ammonia (R00256, EC 3.5.1.2, 6.3.5.5). Catalysed by glutaminase: FNZ07_00805; carbamoyl-phosphate synthase large subunit: carB; carbamoyl-phosphate synthase small subunit: carA.
* Urea <=> Urea-1-carboxylate. ATP + Urea + HCO3- <=> ADP + Orthophosphate + Urea-1-carboxylate (R00774, EC 6.3.4.6). Catalysed by urea/guanidine carboxylase: uca (FNZ07_06610).
* Urea-1-carboxylate => CO2. Urea-1-carboxylate + H2O <=> 2 CO2 + 2 Ammonia (R00005, EC 3.5.1.54). Catalysed by allophanate hydrolase: atzF (FNZ07_17710).
* Urea => Ammonia + HCO3-. Urea + 2 H2O <=> HCO3- + 2 Ammonia (R13420, EC 3.5.1.5). Catalysed by urease subunit alpha: ureC (FNZ07_18440); urease subunit beta: FNZ07_18445; urease subunit gamma: ureA (FNZ07_18450).
* 2-Oxoglutarate => L-Glutamate. L-Alanine + 2-Oxoglutarate <=> Pyruvate + L-Glutamate (R00258, EC 2.6.1.2). Catalysed by alanine-synthesizing transaminase: FNZ07_22155.
* 2-Oxoglutarate => L-Glutamate. L-Aspartate + 2-Oxoglutarate <=> Oxaloacetate + L-Glutamate (R00355, EC 2.6.1.1). Catalysed by aspartate aminotransferase: FNZ07_05575.

Compounds on the reference map, across all species
CO2; Ammonia; L-Glutamate; 2-Oxoglutarate; L-Aspartate; L-Arginine; L-Glutamine; L-Ornithine; Urea; Fumarate; Carbamoyl phosphate; L-Citrulline; N-Acetylornithine; N-Acetyl-L-glutamate; Urea-1-carboxylate; N-Acetyl-L-glutamate 5-semialdehyde; N-(L-Arginino)succinate; N-Acetyl-L-glutamate 5-phosphate; N-Acetyl-L-citrulline; LysW-L-glutamate; LysW-L-glutamyl 5-phosphate; LysW-L-glutamate 5-semialdehyde; LysW-L-ornithine

This pathway is Arginine biosynthesis - Paraburkholderia megapolitana.
KEGG pathway pmeg00220
Class: Metabolism > Amino acid metabolism

Modules complete in this genome
* Ornithine biosynthesis, glutamate => ornithine (M00028)
* Arginine biosynthesis, ornithine => arginine (M00844)

Related pathways
* Citrate cycle (TCA cycle); Pyrimidine metabolism; Alanine, aspartate and glutamate metabolism; Arginine and proline metabolism; D-Amino acid metabolism; Nitrogen metabolism
